Porphyrin metabolism - Candidatus Nitrospira neomarina
KEGG pathway nneo00860
Organism: Candidatus Nitrospira neomarina (Prokaryotes > Bacteria > Nitrospirota > Nitrospira)
Derived from the reference map by orthology, which does not show that the pathway is active here.
Only part of this genome's gene assignments is listed here.
Class: Metabolism > Metabolism of cofactors and vitamins

Porphyrins are a group of chemical compounds with the backbone ring structure consisting of four linked pyrrole units. Metal complexes of porphyrins, as well as those of corrinoids with the one-carbon shorter ring structure, play important biological roles. They include iron-containing heme, magnesium-containing chlorophyll, nickel-containing coenzyme F430 and cobalt-containing cobamide (such as vitamin B12 coenzyme) as shown in this map.

Cobalamin biosynthesis, cobyrinate a,c-diamide => cobalamin (module M00122, partly present)
1) Cob(II)yrinate a,c diamide => Adenosyl cobyrinate a,c diamide. 2 ATP + 2 Cob(II)yrinate a,c diamide + [Reduced NADPH---hemoprotein reductase] <=> 2 Triphosphate + 2 Adenosyl cobyrinate a,c diamide + [Oxidized NADPH---hemoprotein reductase] (R12184, EC 2.5.1.17). Catalysed by cob(I)alamin adenosyltransferase: PQG83_02990; cob(I)alamin adenosyltransferase: cobO (PQG83_02975).
2) Adenosyl cobyrinate a,c diamide => Adenosyl cobyrinate hexaamide. Adenosyl cobyrinate a,c diamide + 4 L-Glutamine + 4 ATP + 4 H2O <=> Adenosyl cobyrinate hexaamide + 4 L-Glutamate + 4 Orthophosphate + 4 ADP (R05225, EC 6.3.5.10). Catalysed by adenosylcobyric acid synthase: PQG83_02940.
3) Adenosyl cobyrinate hexaamide => Adenosyl cobinamide. ATP + Adenosyl cobyrinate hexaamide + (R)-1-Aminopropan-2-ol <=> ADP + Orthophosphate + Adenosyl cobinamide (R07302, EC 6.3.1.10). Catalysed by adenosylcobinamide-phosphate synthase: cbiB (PQG83_03015).
4) Adenosyl cobinamide => Adenosyl cobinamide phosphate. Adenosyl cobinamide + ATP <=> Adenosyl cobinamide phosphate + ADP (R05221, EC 2.7.1.156). Catalysed by adenosylcobinamide kinase / adenosylcobinamide-phosphate guanylyltransferase: cobU (PQG83_02995). Alternatively: Adenosyl cobinamide + GTP <=> Adenosyl cobinamide phosphate + GDP (R06558, EC 2.7.1.156). Catalysed by adenosylcobinamide kinase / adenosylcobinamide-phosphate guanylyltransferase: cobU.
Alternative to steps 3-4: Adenosyl cobyrinate hexaamide => Adenosyl cobinamide phosphate. Adenosyl cobyrinate hexaamide + D-1-Aminopropan-2-ol O-phosphate + ATP <=> Adenosyl cobinamide phosphate + ADP + Orthophosphate (R06529, EC 6.3.1.10). Catalysed by adenosylcobinamide-phosphate synthase: cbiB.
5) Adenosyl cobinamide phosphate => Adenosine-GDP-cobinamide. Adenosyl cobinamide phosphate + GTP <=> Adenosine-GDP-cobinamide + Diphosphate (R05222, EC 2.7.7.62). Catalysed by adenosylcobinamide kinase / adenosylcobinamide-phosphate guanylyltransferase: cobU.
6) New starting compound: Dimethylbenzimidazole => N1-(5-Phospho-alpha-D-ribosyl)-5,6-dimethylbenzimidazole. Nicotinate D-ribonucleotide + Dimethylbenzimidazole <=> Nicotinate + N1-(5-Phospho-alpha-D-ribosyl)-5,6-dimethylbenzimidazole + H+ (R04148, EC 2.4.2.21). Catalysed by nicotinate-nucleotide--dimethylbenzimidazole phosphoribosyltransferase: cobT (PQG83_03000).
7) N1-(5-Phospho-alpha-D-ribosyl)-5,6-dimethylbenzimidazole => alpha-Ribazole. Reaction R04594.
8) Adenosine-GDP-cobinamide + alpha-Ribazole => Cobamide coenzyme. Cobamide coenzyme + GMP <=> Adenosine-GDP-cobinamide + alpha-Ribazole (R05223, EC 2.7.8.26). Catalysed by adenosylcobinamide-GDP ribazoletransferase: cobS (PQG83_03005).

Heme biosynthesis, plants and bacteria, glutamate => heme (module M00121, partly present)
1) L-Glutamate => L-Glutamyl-tRNA(Glu). tRNA(Glu) + L-Glutamate + ATP <=> L-Glutamyl-tRNA(Glu) + Diphosphate + AMP (R05578, EC 6.1.1.17). Catalysed by glutamyl-tRNA synthetase: gltX (PQG83_20200).
2) L-Glutamyl-tRNA(Glu) => (S)-4-Amino-5-oxopentanoate. L-Glutamyl-tRNA(Glu) + NADPH + H+ <=> (S)-4-Amino-5-oxopentanoate + tRNA(Glu) + NADP+ (R04109, EC 1.2.1.70). Catalysed by glutamyl-tRNA reductase: hemA (PQG83_19115).
3) (S)-4-Amino-5-oxopentanoate => 5-Aminolevulinate. 5-Aminolevulinate <=> (S)-4-Amino-5-oxopentanoate (R02272, EC 5.4.3.8). Catalysed by glutamate-1-semialdehyde 2,1-aminomutase: hemL (PQG83_14890).
4) 5-Aminolevulinate => Porphobilinogen. 2 5-Aminolevulinate <=> Porphobilinogen + 2 H2O (R00036, EC 4.2.1.24). Catalysed by porphobilinogen synthase: hemB (PQG83_19135).
5) Porphobilinogen => Hydroxymethylbilane. 4 Porphobilinogen + H2O <=> Hydroxymethylbilane + 4 Ammonia (R00084, EC 2.5.1.61). Catalysed by hydroxymethylbilane synthase: hemC (PQG83_19120).
6) Hydroxymethylbilane => Uroporphyrinogen III. Hydroxymethylbilane <=> Uroporphyrinogen III + H2O (R03165, EC 4.2.1.75). Catalysed by uroporphyrinogen-III synthase: PQG83_15795; uroporphyrinogen III methyltransferase / synthase: cobA (PQG83_19125).
7) Uroporphyrinogen III => Coproporphyrinogen III. Uroporphyrinogen III <=> Coproporphyrinogen III + 4 CO2 (R03197, EC 4.1.1.37). Catalysed by uroporphyrinogen decarboxylase: hemE (PQG83_05010).
8) Coproporphyrinogen III => Protoporphyrinogen IX. Reaction R03220 or R06895.
9) Protoporphyrinogen IX => Protoporphyrin. Protoporphyrinogen IX + 3 Oxygen <=> Protoporphyrin + 3 Hydrogen peroxide (R03222, EC 1.3.3.4). Catalysed by protoporphyrinogen/coproporphyrinogen III oxidase: hemG (PQG83_05015).
10) Protoporphyrin => Heme. Reaction R00310.

Siroheme biosynthesis, glutamyl-tRNA => siroheme (module M00846, partly present)
1) L-Glutamyl-tRNA(Glu) => (S)-4-Amino-5-oxopentanoate. Reaction R04109 (hemA), as in step 2 of module M00121.
2) (S)-4-Amino-5-oxopentanoate => 5-Aminolevulinate. Reaction R02272 (hemL), as in step 3 of module M00121.
3) 5-Aminolevulinate => Porphobilinogen. Reaction R00036 (hemB), as in step 4 of module M00121.
4) Porphobilinogen => Hydroxymethylbilane. Reaction R00084 (hemC), as in step 5 of module M00121.
5) Hydroxymethylbilane => Uroporphyrinogen III. Reaction R03165 (PQG83_15795, cobA), as in step 6 of module M00121.
6) Uroporphyrinogen III => Precorrin 2. 2 S-Adenosyl-L-methionine + Uroporphyrinogen III <=> 2 S-Adenosyl-L-homocysteine + Precorrin 2 (R03194, EC 2.1.1.107). Catalysed by uroporphyrinogen III methyltransferase / synthase: cobA.
7) Precorrin 2 => Sirohydrochlorin. Precorrin 2 + NAD+ <=> Sirohydrochlorin + NADH + H+ (R03947, EC 1.3.1.76). Catalysed by precorrin-2 dehydrogenase: PQG83_04230.
8) Sirohydrochlorin => Siroheme. Reaction R02864.

Further reactions
Cobyrinate => Cob(II)yrinate a,c diamide. Cobyrinate + 2 L-Glutamine + 2 ATP + 2 H2O <=> Cob(II)yrinate a,c diamide + 2 L-Glutamate + 2 ADP + 2 Orthophosphate (R05815, EC 6.3.5.11). Catalysed by cobyrinic acid a,c-diamide synthase: PQG83_02970.
Hydrogenobyrinate => Hydrogenobyrinate a,c diamide. Hydrogenobyrinate + 2 L-Glutamine + 2 ATP + 2 H2O <=> Hydrogenobyrinate a,c diamide + 2 Orthophosphate + 2 L-Glutamate + 2 ADP (R05224, EC 6.3.5.9). Catalysed by cobyrinic acid a,c-diamide synthase: PQG83_02970.
Coproporphyrinogen III => Coproporphyrin III. Coproporphyrinogen III + 3 Oxygen <=> Coproporphyrin III + 3 Hydrogen peroxide (R04178, EC 1.3.3.15). Catalysed by protoporphyrinogen/coproporphyrinogen III oxidase: hemG.
Fe-coproporphyrin III => Heme. Fe-coproporphyrin III + 2 S-Adenosyl-L-methionine <=> Heme + 2 CO2 + 2 5'-Deoxyadenosine + 2 L-Methionine (R12002, EC 1.3.98.6). Catalysed by AdoMet-dependent heme synthase: PQG83_14805.
Cob(I)yrinate a,c diamide => Adenosyl cobyrinate a,c diamide. Cob(I)yrinate a,c diamide + ATP <=> Adenosyl cobyrinate a,c diamide + Triphosphate (R05220, EC 2.5.1.17). Catalysed by cob(I)alamin adenosyltransferase: PQG83_02990; cob(I)alamin adenosyltransferase: cobO.
Uroporphyrinogen I => Coproporphyrinogen I. Uroporphyrinogen I <=> Coproporphyrinogen I + 4 CO2 (R04972, EC 4.1.1.37). Catalysed by uroporphyrinogen decarboxylase: hemE.
Fe2+ => Fe3+. Oxygen + 4 Fe2+ + 4 H+ <=> 4 Fe3+ + 2 H2O (R00078, EC 1.16.3.1). Catalysed by bacterioferritin: PQG83_04135, PQG83_10505, bfr (PQG83_10545).
Heme => Biliverdin-IX-delta + Fe2+. Heme + 3 Reduced acceptor + 3 Oxygen <=> Biliverdin-IX-delta + CO + Fe2+ + 3 Acceptor + 3 H2O (R11816, EC 1.14.99.58). Catalysed by heme oxygenase (biliverdin-IX-beta and delta-forming): PQG83_10490.
Heme => Biliverdin-IX-beta + Fe2+. Heme + 3 Reduced acceptor + 3 Oxygen <=> Biliverdin-IX-beta + CO + Fe2+ + 3 Acceptor + 3 H2O (R11817, EC 1.14.99.58). Catalysed by heme oxygenase (biliverdin-IX-beta and delta-forming): PQG83_10490.
Cob(I)alamin => Cobamide coenzyme. ATP + Cob(I)alamin <=> Triphosphate + Cobamide coenzyme (R01492, EC 2.5.1.17). Catalysed by cob(I)alamin adenosyltransferase: PQG83_02990; cob(I)alamin adenosyltransferase: cobO.
Cobinamide => Adenosyl cobinamide. ATP + Cobinamide <=> Triphosphate + Adenosyl cobinamide (R07268, EC 2.5.1.17). Catalysed by cob(I)alamin adenosyltransferase: PQG83_02990; cob(I)alamin adenosyltransferase: cobO.
